Pathway: Riboflavin metabolism - Leptolinea sp. HRD-7
KEGG pathway lek00740
Organism: Leptolinea sp. HRD-7 (Prokaryotes > Bacteria > Chloroflexota > Leptolinea)
Projected from a reference pathway through KEGG orthologs, so not all of it need apply to this organism.
Class: Metabolism > Metabolism of cofactors and vitamins

Reactions:
- Riboflavin => FMN. ATP + Riboflavin <=> ADP + FMN (R00549, EC 2.7.1.26). Catalysed by riboflavin kinase / FMN adenylyltransferase: hrd7_25650.
- FMN => FAD. ATP + FMN <=> Diphosphate + FAD (R00161, EC 2.7.7.2). Catalysed by riboflavin kinase / FMN adenylyltransferase: hrd7_25650.
